Protein translocation > nucleus > nucleocytoplasmic transport > cargo receptor activities > import karyopherin (IMB3)
Setaria viridis, MapMan bin assignment (PLAZA 5.0)

Identifier: 23.5.1.2.4
Parent bin: Protein translocation > nucleus > nucleocytoplasmic transport > cargo receptor activities

Genes assigned to this bin (2):
- LOC117838399 (uncharacterized LOC117838399)
- LOC117843722 (uncharacterized LOC117843722)
